DUMP biosynthesis in Clavibacter tessellarius

Class: Pyrimidine metabolism. Proteins placed by automatic annotation (unreviewed entries).

Sub-pathway: dUMP from dCTP
Step 1 of 1: dCTP deaminase (dUMP-forming) (EC 3.5.4.30). Genes: dcd (B5P24_05895, A0A154V2Y8)
  dCTP + 2 H2O = dUMP + NH4(+) + diphosphate [RHEA:19205]

Sub-pathway: dUMP from dCTP (dUTP route)
Step 2 of 2: dUTP diphosphatase (EC 3.6.1.23). Genes: dut (B5P24_12305, A0A225CAL3)
  dUTP + H2O = dUMP + diphosphate + H(+) [RHEA:10248]
